Organism: Planotetraspora mira. Proteins placed by automatic annotation (unreviewed entries).

Sub-pathway: (S)-malate from isocitrate
Step 2 of 2: malate synthase (EC 2.3.3.9). Genes: aceB (Pmi06nite_06000, A0A8J3THL8)
  glyoxylate + acetyl-CoA + H2O = (S)-malate + CoA + H(+) [RHEA:18181]

Pathway: glyoxylate cycle (carbohydrate metabolism) in Planotetraspora mira.
